A KEGG organism pathway
Organism: Ruegeria conchae (Prokaryotes > Bacteria > Alphaproteobacteria > Ruegeria)
The steps and any description are KEGG's general ones. This genome's genes are matched to them by orthology.

Reaction sequence 1
Step 1: Pyruvate + Thiamin diphosphate => 2-(alpha-Hydroxyethyl)thiamine diphosphate. Pyruvate + Thiamin diphosphate <=> 2-(alpha-Hydroxyethyl)thiamine diphosphate + CO2 (R00014, EC 1.2.4.1). Catalysed by pyruvate dehydrogenase E1 component subunit alpha: pdhA (K3740_10420); pyruvate dehydrogenase E1 component subunit beta: K3740_10425.
Step 2: 2-(alpha-Hydroxyethyl)thiamine diphosphate + Enzyme N6-(lipoyl)lysine <=> [Dihydrolipoyllysine-residue acetyltransferase] S-acetyldihydrolipoyllysine + Thiamin diphosphate (R03270, EC 1.2.4.1). Catalysed by pyruvate dehydrogenase E1 component subunit alpha: pdhA; pyruvate dehydrogenase E1 component subunit beta: K3740_10425.
Step 3: [Dihydrolipoyllysine-residue acetyltransferase] S-acetyldihydrolipoyllysine <=> Acetyl-CoA + Enzyme N6-(dihydrolipoyl)lysine. Acetyl-CoA + Enzyme N6-(dihydrolipoyl)lysine <=> CoA + [Dihydrolipoyllysine-residue acetyltransferase] S-acetyldihydrolipoyllysine (R02569, EC 2.3.1.12). Catalysed by pyruvate dehydrogenase E2 component (dihydrolipoyllysine-residue acetyltransferase): K3740_10435.
  Alternative to steps 1-3: Pyruvate => Acetyl-CoA. Pyruvate + CoA + NAD+ <=> Acetyl-CoA + CO2 + NADH + H+ (R00209, EC 1.2.1.104). Catalysed by pyruvate dehydrogenase E1 component subunit alpha: pdhA; pyruvate dehydrogenase E1 component subunit beta: K3740_10425; dihydrolipoyl dehydrogenase: lpdA (K3740_01420), lpdA (K3740_10340), lpdA (K3740_19395); pyruvate dehydrogenase E2 component (dihydrolipoyllysine-residue acetyltransferase): K3740_10435.
Step 4: Enzyme N6-(dihydrolipoyl)lysine <=> Enzyme N6-(lipoyl)lysine. Enzyme N6-(dihydrolipoyl)lysine + NAD+ <=> Enzyme N6-(lipoyl)lysine + NADH + H+ (R07618, EC 1.8.1.4). Catalysed by dihydrolipoyl dehydrogenase: lpdA.

Reaction sequence 2
Step 1: Acetyl-CoA <=> Acetyl phosphate. Acetyl-CoA + Orthophosphate <=> CoA + Acetyl phosphate (R00230, EC 2.3.1.8). Catalysed by phosphate acetyltransferase: pta (K3740_22715).
Step 2: Acetyl phosphate <=> Acetate. ATP + Acetate <=> ADP + Acetyl phosphate (R00315, EC 2.7.2.1). Catalysed by acetate kinase: K3740_15330.

Reaction sequence 3
Step 1: (S)-Malate <=> Pyruvate + CO2. (S)-Malate + NADP+ <=> Pyruvate + CO2 + NADPH + H+ (R00216, EC 1.1.1.40). Catalysed by malate dehydrogenase (oxaloacetate-decarboxylating)(NADP+): K3740_05510, K3740_18290.
Step 2: Pyruvate <=> Phosphoenolpyruvate. ATP + Pyruvate + Orthophosphate <=> AMP + Phosphoenolpyruvate + Diphosphate (R00206, EC 2.7.9.1). Catalysed by pyruvate, orthophosphate dikinase: K3740_06490.

Further reactions
  Oxaloacetate <=> (S)-Malate. (S)-Malate + NAD+ <=> Oxaloacetate + NADH + H+ (R00342, EC 1.1.1.37). Catalysed by malate dehydrogenase: mdh (K3740_01455).
  Phosphoenolpyruvate => Pyruvate. ATP + Pyruvate <=> ADP + Phosphoenolpyruvate (R00200, EC 2.7.1.40). Catalysed by pyruvate kinase: pyk (K3740_00800).
  Acetate <=> Acetyl adenylate. ATP + Acetate <=> Diphosphate + Acetyl adenylate (R00316, EC 6.2.1.1). Catalysed by acetyl-CoA synthetase: acs (K3740_07075), K3740_12045.
  Acetyl adenylate <=> Acetyl-CoA. Acetyl adenylate + CoA <=> AMP + Acetyl-CoA (R00236, EC 6.2.1.1). Catalysed by acetyl-CoA synthetase: acs, K3740_12045.
  Acetyl-CoA => Acetoacetyl-CoA. 2 Acetyl-CoA <=> CoA + Acetoacetyl-CoA (R00238, EC 2.3.1.9). Catalysed by acetyl-CoA C-acetyltransferase: K3740_01325, K3740_05575, K3740_15790, K3740_19225.
  Acetyl-CoA => (S)-Malate. (S)-Malate + CoA <=> Acetyl-CoA + H2O + Glyoxylate (R00472, EC 2.3.3.9). Catalysed by malate synthase: K3740_12200.
  Pyruvate => Oxaloacetate. ATP + Pyruvate + HCO3- <=> ADP + Orthophosphate + Oxaloacetate (R00344, EC 6.4.1.1). Catalysed by pyruvate carboxylase: K3740_05215.
  Acetyl-CoA => Malonyl-CoA. ATP + Acetyl-CoA + HCO3- <=> ADP + Orthophosphate + Malonyl-CoA (R00742, EC 6.4.1.2). Catalysed by acetyl-CoA carboxylase, biotin carboxylase subunit: accC (K3740_12465); acetyl-CoA carboxylase carboxyl transferase subunit alpha: K3740_00740; acetyl-CoA carboxylase carboxyl transferase subunit beta: accD (K3740_21925); acetyl-CoA carboxylase biotin carboxyl carrier protein: accB (K3740_12460).
  Acetyl-CoA => alpha-Isopropylmalate. alpha-Isopropylmalate + CoA <=> Acetyl-CoA + 3-Methyl-2-oxobutanoic acid + H2O (R01213, EC 2.3.3.13). Catalysed by 2-isopropylmalate synthase: K3740_01930, cimA (K3740_09080).
  (R)-Lactate => Pyruvate. (R)-Lactate + 2 Ferricytochrome c <=> Pyruvate + 2 Ferrocytochrome c + 2 H+ (R00197, EC 1.1.2.4). Catalysed by D-lactate dehydrogenase (cytochrome): K3740_12635.
  Oxaloacetate <=> Phosphoenolpyruvate. ATP + Oxaloacetate <=> ADP + Phosphoenolpyruvate + CO2 (R00341, EC 4.1.1.49). Catalysed by phosphoenolpyruvate carboxykinase (ATP): K3740_04140.
  Phosphoenolpyruvate => Pyruvate. Nucleoside triphosphate + Pyruvate <=> NDP + Phosphoenolpyruvate (R02320, EC 2.7.1.40). Catalysed by pyruvate kinase: pyk.
  (S)-Malate <=> Fumarate. (S)-Malate <=> Fumarate + H2O (R01082, EC 4.2.1.2). Catalysed by fumarate hydratase, class II: fumC (K3740_08005).
  Acetaldehyde <=> Acetate. Acetaldehyde + NAD+ + H2O <=> Acetate + NADH + H+ (R00710, EC 1.2.1.3). Catalysed by aldehyde dehydrogenase (NAD+): K3740_16430, K3740_16590, K3740_16910.
  Ethanol <=> Acetaldehyde. Ethanol + NAD+ <=> Acetaldehyde + NADH + H+ (R00754, EC 1.1.1.1). Catalysed by S-(hydroxymethyl)glutathione dehydrogenase / alcohol dehydrogenase: K3740_14615, K3740_17105.
  (R)-S-Lactoylglutathione => (R)-Lactate. (R)-S-Lactoylglutathione + H2O <=> Glutathione + (R)-Lactate (R01736, EC 3.1.2.6). Catalysed by hydroxyacylglutathione hydrolase: gloB (K3740_13555).
  (R)-Lactaldehyde <=> Methylglyoxal. (R)-Lactaldehyde + NAD+ <=> Methylglyoxal + NADH + H+ (R02527, EC 1.1.1.79). Catalysed by glyoxylate/hydroxypyruvate reductase: K3740_01890.
  Methylglyoxal => Pyruvate. Methylglyoxal + NAD+ + H2O <=> Pyruvate + NADH + H+ (R00203, EC 1.2.1.22). Catalysed by lactaldehyde dehydrogenase / glycolaldehyde dehydrogenase: K3740_04655.
  (S)-Lactaldehyde => (S)-Lactate. (S)-Lactaldehyde + NAD+ + H2O <=> (S)-Lactate + NADH + H+ (R01446, EC 1.2.1.22). Catalysed by lactaldehyde dehydrogenase / glycolaldehyde dehydrogenase: K3740_04655.
  (R)-S-Lactoylglutathione <=> Methylglyoxal. (R)-S-Lactoylglutathione <=> Glutathione + Methylglyoxal (R02530, EC 4.4.1.5). Catalysed by lactoylglutathione lyase: K3740_06085, gloA (K3740_09625).

Other genes on the map
  K3740_14420: alpha-hydroxy-acid oxidizing protein K29125

This pathway is Pyruvate metabolism - Ruegeria conchae.
KEGG pathway rcon00620
Class: Metabolism > Carbohydrate metabolism

Modules complete in this genome
  Phosphate acetyltransferase-acetate kinase pathway, acetyl-CoA => acetate (M00579)
  Pyruvate oxidation, pyruvate => acetyl-CoA (M00307)
  CAM (Crassulacean acid metabolism), light (M00169)
